# Protein homeostasis > ubiquitin-proteasome system > 26S proteasome > 19S regulatory particle > non-ATPase components > regulatory component RPN5

Organism: Vanilla planifolia
Source: MapMan bin assignment (PLAZA 5.0)

Genes assigned to this bin (3):
- HPP92_006177
- HPP92_024282
- HPP92_024316

Identifier: 19.2.5.2.2.4
Parent bin: Protein homeostasis > ubiquitin-proteasome system > 26S proteasome > 19S regulatory particle > non-ATPase components
